One subsystem of Plantibacter_sp__Leaf1_SEED_model (roschlec/phdproject), a genome-scale metabolic model of Plantibacter sp. Leaf1: 5 reactions and 7 genes.
The model file names no subsystems; reactions are grouped by the subsystem or pathway that their identifiers have in BiGG, VMH, KEGG or MetaCyc, so a group may be only a fragment of its pathway.

- NADP + (S)-3-Hydroxybutyryl-CoA <-> NADPH + H+ + Acetoacetyl-CoA in the cytosol_0. (S)-3-Hydroxybutanoyl-CoA:NADP+ oxidoreductase (EC 1.1.1.157), encoded by fig|1735669.4.peg.176 or fig|1735669.4.peg.176.
- O2 + Catechol <-> H+ + 2-Hydroxymuconic semialdehyde in the cytosol_0. Catechol:oxygen 2,3-oxidoreductase(decyclizing) (EC 1.13.11.2), encoded by fig|1735669.4.peg.497.
- H2O + O2 + 3-Sulfocatechol <-> 2 H+ + Sulfite + 2-Hydroxymuconate in the cytosol_0. 2,3-dihydroxybenzenesulfonate 2,3-dioxygenase (EC 1.13.11.2), encoded by fig|1735669.4.peg.497.
- H+ + 4-Carboxymuconolactone -> CO2 + 3-oxoadipate-enol-lactone in the cytosol_0. 4-Carboxymuconolactone carboxy-lyase (EC 4.1.1.44), encoded by fig|1735669.4.peg.586 or fig|1735669.4.peg.3474.
- H2O + 3-oxoadipate-enol-lactone -> H+ + 3-Oxoadipate in the cytosol_0. 4-Carboxymethylbut-3-en-4-olide enol-lactonohydrolase (EC 3.1.1.24), encoded by fig|1735669.4.peg.966 or fig|1735669.4.peg.864 or fig|1735669.4.peg.1709.

Subsystem: Benzoate degradation